Purine nucleoside salvage in Fictibacillus macauensis ZFHKF-1

Class: Purine metabolism. Proteins placed by automatic annotation (unreviewed entries).

Member: purine-nucleoside phosphorylase (EC 2.4.2.1). Genes: A374_00789 (I8AMP0), A374_00784 (I8J639)
  a purine 2'-deoxy-D-ribonucleoside + phosphate = a purine nucleobase + 2-deoxy-alpha-D-ribose 1-phosphate [RHEA:36431]
